One subsystem of AGORA2 Proteus mirabilis CYPM1, a genome-scale metabolic model of Proteus mirabilis CYPM1, version 2.01: 11 reactions and 9 genes.
Reactions are grouped by the subsystem they have in other AGORA2 strains.

- ATP + 5-Phospho-alpha-D-ribose 1-diphosphate => Diphosphate + 1-(5-Phosphoribosyl)-ATP in the cytoplasm. ATP phosphoribosyltransferase (EC 2.4.2.17), encoded by Proteus_mirabilis_CYPM1__.RAST.CDS.1165.
- H2O + 1-(5-Phosphoribosyl)-ATP => H+ + Diphosphate + 1-(5-Phosphoribosyl)-AMP in the cytoplasm. phosphoribosyl-ATP pyrophosphatase (EC 3.6.1.31), encoded by Proteus_mirabilis_CYPM1__.RAST.CDS.1158 and Proteus_mirabilis_CYPM1__.RAST.CDS.1158.
- H2O + 1-(5-Phosphoribosyl)-AMP => 1-(5-Phosphoribosyl)-5-[(5-phosphoribosylamino)methylideneamino]imidazole-4-carboxamide in the cytoplasm. phosphoribosyl-AMP cyclohydrolase (EC 3.5.4.19), encoded by Proteus_mirabilis_CYPM1__.RAST.CDS.1158 and Proteus_mirabilis_CYPM1__.RAST.CDS.1158.
- 1-(5-Phosphoribosyl)-5-[(5-phosphoribosylamino)methylideneamino]imidazole-4-carboxamide <=> 5-[(5-phospho-1-deoxyribulos-1-ylamino)methylideneamino]-1-(5-phosphoribosyl)imidazole-4-carboxamide in the cytoplasm. 1-(5-phosphoribosyl)-5-[(5-phosphoribosylamino)methylideneamino)imidazole-4-carboxamide isomerase (EC 5.3.1.16), encoded by Proteus_mirabilis_CYPM1__.RAST.CDS.1160.
- L-glutamine + 5-[(5-phospho-1-deoxyribulos-1-ylamino)methylideneamino]-1-(5-phosphoribosyl)imidazole-4-carboxamide => 5-Amino-1-(5-Phospho-D-ribosyl)imidazole-4-carboxamide + D-erythro-1-(Imidazol-4-yl)glycerol 3-phosphate + L-glutamate + H+ in the cytoplasm. Imidazole-glycerol-3-phosphate synthase (EC 2.4.2.-), encoded by Proteus_mirabilis_CYPM1__.RAST.CDS.1161 and Proteus_mirabilis_CYPM1__.RAST.CDS.1159.
- D-erythro-1-(Imidazol-4-yl)glycerol 3-phosphate => H2O + 3-(Imidazol-4-yl)-2-oxopropyl phosphate in the cytoplasm. imidazoleglycerol-phosphate dehydratase (EC 4.2.1.19), encoded by Proteus_mirabilis_CYPM1__.RAST.CDS.1162.
- 2-Oxoglutarate + L-Histidinol phosphate <=> L-glutamate + 3-(Imidazol-4-yl)-2-oxopropyl phosphate in the cytoplasm. Histidinol-phosphate aminotransferase (EC 2.6.1.9), encoded by unknown gene and Proteus_mirabilis_CYPM1__.RAST.CDS.1163.
- H2O + L-Histidinol phosphate => L-Histidinol + phosphate in the cytoplasm. histidinol-phosphatase (EC 3.1.3.15), encoded by Proteus_mirabilis_CYPM1__.RAST.CDS.1162.
- L-Histidinol + NAD+ <=> H+ + L-Histidinal + NADH in the cytoplasm. L-histidinol:NAD+ oxidoreductase, encoded by Proteus_mirabilis_CYPM1__.RAST.CDS.1164.
- H2O + L-Histidinal + NAD+ => 2 H+ + L-histidine + NADH in the cytoplasm. L-histidinal:NAD+ oxidoreductase, encoded by Proteus_mirabilis_CYPM1__.RAST.CDS.1164.
- H2O + imidazole-4-acetaldehyde + NAD+ => 2 H+ + imidazol-4-ylacetate + NADH in the cytoplasm. Imidazole Acetaldeyde Dehydrogenase (EC 1.2.1.3), encoded by Proteus_mirabilis_CYPM1__.RAST.CDS.2577.

Subsystem: Histidine metabolism